# Redox homeostasis > ascorbate-based redox regulation > cyt-b561 electron shuttle hemoprotein (CYBASC)

Organism: Gossypium hirsutum
Source: MapMan bin assignment (PLAZA 5.0)

Genes assigned to this bin (11):
- Gohir.A03G112500
- Gohir.A07G072700
- Gohir.A08G099400
- Gohir.A09G181200
- Gohir.A12G172100
- Gohir.A13G029600
- Gohir.D02G137050
- Gohir.D07G077200
- Gohir.D08G110700
- Gohir.D12G174500
- Gohir.D13G027900

Identifier: 10.5.5
Parent bin: Redox homeostasis > ascorbate-based redox regulation
